A KEGG organism pathway
Organism: Spongiibacter sp. IMCC21906 (Prokaryotes > Bacteria > other Gammaproteobacteria > Spongiibacter)
Projected from a reference pathway through KEGG orthologs, so not all of it need apply to this organism.

[Reaction sequence 1 (genes listed for only part of it)]
1) CO2 + D-Ribulose 1,5-bisphosphate => 3-Phospho-D-glycerate. Reaction R00024. No gene is listed for this step.
2) 3-Phospho-D-glycerate => 3-Phospho-D-glyceroyl phosphate. ATP + 3-Phospho-D-glycerate <=> ADP + 3-Phospho-D-glyceroyl phosphate (R01512, EC 2.7.2.3). Catalysed by phosphoglycerate kinase: IMCC21906_00767.
3) 3-Phospho-D-glyceroyl phosphate => D-Glyceraldehyde 3-phosphate. D-Glyceraldehyde 3-phosphate + Orthophosphate + NAD+ <=> 3-Phospho-D-glyceroyl phosphate + NADH + H+ (R01061, EC 1.2.1.12). Catalysed by glyceraldehyde 3-phosphate dehydrogenase (phosphorylating): IMCC21906_02055.
4) D-Glyceraldehyde 3-phosphate <=> Glycerone phosphate (R01015, EC 5.3.1.1). Catalysed by triosephosphate isomerase (TIM): IMCC21906_03126.
5) D-Glyceraldehyde 3-phosphate + Glycerone phosphate => D-Fructose 1,6-bisphosphate. D-Fructose 1,6-bisphosphate <=> Glycerone phosphate + D-Glyceraldehyde 3-phosphate (R01068, EC 4.1.2.13). Catalysed by fructose-bisphosphate aldolase, class II: IMCC21906_00768.
6) D-Fructose 1,6-bisphosphate => D-Fructose 6-phosphate. D-Fructose 1,6-bisphosphate + H2O <=> D-Fructose 6-phosphate + Orthophosphate (R00762, EC 3.1.3.11). Catalysed by fructose-1,6-bisphosphatase I: IMCC21906_00749.
7) D-Fructose 6-phosphate + D-Glyceraldehyde 3-phosphate <=> D-Erythrose 4-phosphate + D-Xylulose 5-phosphate (R01067, EC 2.2.1.1). Catalysed by transketolase: IMCC21906_00765.
8) D-Erythrose 4-phosphate + Glycerone phosphate => Sedoheptulose 1,7-bisphosphate. Sedoheptulose 1,7-bisphosphate <=> Glycerone phosphate + D-Erythrose 4-phosphate (R01829, EC 4.1.2.13). Catalysed by fructose-bisphosphate aldolase, class II: IMCC21906_00768.
9) From the product of step 7: D-Erythrose 4-phosphate + D-Fructose 6-phosphate => Sedoheptulose 7-phosphate + D-Glyceraldehyde 3-phosphate. Sedoheptulose 7-phosphate + D-Glyceraldehyde 3-phosphate <=> D-Erythrose 4-phosphate + D-Fructose 6-phosphate (R08575, EC 2.2.1.2). Catalysed by transaldolase: IMCC21906_01939.
10) From the product of step 8: Sedoheptulose 1,7-bisphosphate => Sedoheptulose 7-phosphate. Reaction R01845. No gene is listed for this step.
11) Sedoheptulose 7-phosphate + D-Glyceraldehyde 3-phosphate <=> D-Ribose 5-phosphate + D-Xylulose 5-phosphate (R01641, EC 2.2.1.1). Catalysed by transketolase: IMCC21906_00765.
12) D-Ribose 5-phosphate <=> D-Ribulose 5-phosphate (R01056, EC 5.3.1.6). Catalysed by ribose 5-phosphate isomerase A: IMCC21906_00779.
13) From the product of step 11: D-Xylulose 5-phosphate => D-Ribulose 5-phosphate. D-Ribulose 5-phosphate <=> D-Xylulose 5-phosphate (R01529, EC 5.1.3.1). Catalysed by ribulose-phosphate 3-epimerase: IMCC21906_01520.
14) D-Ribulose 5-phosphate => D-Ribulose 1,5-bisphosphate. Reaction R01523. No gene is listed for this step.

[Further reactions]
* Oxaloacetate => (S)-Malate. (S)-Malate + NAD+ <=> Oxaloacetate + NADH + H+ (R00342, EC 1.1.1.37). Catalysed by malate dehydrogenase: IMCC21906_02339.
* Oxaloacetate => Phosphoenolpyruvate. ATP + Oxaloacetate <=> ADP + Phosphoenolpyruvate + CO2 (R00341, EC 4.1.1.49). Catalysed by phosphoenolpyruvate carboxykinase (ATP): IMCC21906_00582.
* (S)-Malate <=> Pyruvate + CO2. (S)-Malate + NADP+ <=> Pyruvate + CO2 + NADPH + H+ (R00216, EC 1.1.1.40). Catalysed by malate dehydrogenase (oxaloacetate-decarboxylating)(NADP+): IMCC21906_00660.

The pathway described above: Carbon fixation in photosynthetic organisms - Spongiibacter sp. IMCC21906
KEGG pathway spoi00710
Class: Metabolism > Energy metabolism
